# Penicillin and cephalosporin biosynthesis - Bacillus pacificus
KEGG pathway bpac00311
Organism: Bacillus pacificus (Prokaryotes > Bacteria > Bacilli > Bacillus)
The steps and any description are KEGG's general ones. This genome's genes are matched to them by orthology.
Only part of this genome's gene assignments is listed here.
Class: Metabolism > Biosynthesis of other secondary metabolites

[Reactions]
  Penicillin => 6-Aminopenicillanate. Penicillin + H2O <=> Carboxylate + 6-Aminopenicillanate (R02170, EC 3.5.1.11). Catalysed by penicillin G amidase: LMD38_10810; penicillin V amidase: LMD38_08290.
  Penicillin => Penicilloic acid. Penicillin + H2O <=> Penicilloic acid (R06363, EC 3.5.2.6). Catalysed by beta-lactamase class A: bla (LMD38_14405).
